Menaquinone biosynthesis in Rhodobacter capsulatus SB 1003

Class: Quinol/quinone metabolism. Proteins placed by automatic annotation (unreviewed entries).

Sub-pathway: menaquinol from 1,4-dihydroxy-2-naphthoate
Step 2 of 2: demethylmenaquinone methyltransferase (EC 2.1.1.163); 2-methoxy-6-polyprenyl-1,4-benzoquinol methylase (EC 2.1.1.201). Genes: ubiE (RCAP_rcc03531, D5ATE4)
  a 2-demethylmenaquinol + S-adenosyl-L-methionine = a menaquinol + S-adenosyl-L-homocysteine + H(+) [RHEA:42640]
  a 2-methoxy-6-(all-trans-polyprenyl)benzene-1,4-diol + S-adenosyl-L-methionine = a 5-methoxy-2-methyl-3-(all-trans-polyprenyl)benzene-1,4-diol + S-adenosyl-L-homocysteine + H(+) [RHEA:28286]

Not placed at a step:
Other members. Genes: menC (RCAP_rcc00628, D5ANN9)
